Nitrate reduction (assimilation) in Nocardia bhagyanarayanae

Class: Nitrogen metabolism. Proteins placed by automatic annotation (unreviewed entries).

Member: assimilatory sulfite reductase (ferredoxin) (EC 1.8.7.1). Genes: FB390_2594 (A0A543FAU5)
  hydrogen sulfide + 6 oxidized [2Fe-2S]-[ferredoxin] + 3 H2O = sulfite + 6 reduced [2Fe-2S]-[ferredoxin] + 7 H(+) [RHEA:23132]
